Organism: Methylobacterium variabile. Proteins placed by automatic annotation (unreviewed entries).

Sub-pathway: 2-oxobutanoate from L-threonine
Step 1 of 1: threonine ammonia-lyase (EC 4.3.1.19). Genes: ilvA (VQ02_09460, A0A0J6SWX8)
  L-threonine = 2-oxobutanoate + NH4(+) [RHEA:22108]

Sub-pathway: L-isoleucine from 2-oxobutanoate
Step 1 of 4: acetolactate synthase (EC 2.2.1.6). Genes: VQ02_12275 (A0A0J6SRT2), VQ02_12280 (A0A0J6VFY0)
  2 pyruvate + H(+) = (2S)-2-acetolactate + CO2 [RHEA:25249]
Step 2 of 4: ketol-acid reductoisomerase (NADP(+)) (EC 1.1.1.86); ketol-acid reductoisomerase [NAD(P)(+)] (EC 1.1.1.383). Genes: ilvC (VQ02_12310, A0A0J6SWM6)
  (2R)-2,3-dihydroxy-3-methylbutanoate + NADP(+) = (2S)-2-acetolactate + NADPH + H(+) [RHEA:22068]
  (2R,3R)-2,3-dihydroxy-3-methylpentanoate + NADP(+) = (S)-2-ethyl-2-hydroxy-3-oxobutanoate + NADPH + H(+) [RHEA:13493]
Step 3 of 4: dihydroxy-acid dehydratase (EC 4.2.1.9). Genes: VQ02_33660 (A0A0J6S0L6)
  (2R)-2,3-dihydroxy-3-methylbutanoate = 3-methyl-2-oxobutanoate + H2O [RHEA:24809]
Step 3 of 4: dihydroxy-acid dehydratase (EC 4.2.1.9). Genes: ilvD (VQ02_14740, A0A0J6STY6)
  (2R,3R)-2,3-dihydroxy-3-methylpentanoate = (S)-3-methyl-2-oxopentanoate + H2O [RHEA:27694]
  (2R)-2,3-dihydroxy-3-methylbutanoate = 3-methyl-2-oxobutanoate + H2O [RHEA:24809]

Pathway: L-isoleucine biosynthesis (amino-acid biosynthesis) in Methylobacterium variabile.
